Glycosylphosphatidylinositol-anchor biosynthesis in Rissa tridactyla

Class: Glycolipid biosynthesis. Proteins placed by automatic annotation (unreviewed entries).

Member: phosphatidylinositol N-acetylglucosaminyltransferase (EC 2.4.1.198). Genes: Piga (RISTRI_R08278, A0A7L3SZP0)
  a 1,2-diacyl-sn-glycero-3-phospho-(1D-myo-inositol) + UDP-N-acetyl-alpha-D-glucosamine = a 6-(N-acetyl-alpha-D-glucosaminyl)-1-(1,2-diacyl-sn-glycero-3-phospho)-1D-myo-inositol + UDP + H(+) [RHEA:14789]
Other members. Genes: Pigh (RISTRI_R09216, A0A7L3SGT4), Pigm (RISTRI_R00436, A0A7L3SK59), Pign (RISTRI_R12894, A0A7L3SLS2), Pigx (RISTRI_R10099, A0A7L3SSW5), Pigf (RISTRI_R03560, A0A7L3SVJ1), Pigc (RISTRI_R01634, A0A7L3SW04), Pigk (RISTRI_R02874, A0A7L3SXM7), Pigw (RISTRI_R05369, A0A7L3T274), Pigl (RISTRI_R05354, A0A7L3T2F7), Pigs (RISTRI_R00539, A0A7L3T2S2), Pigp (RISTRI_R11467, A0A7L3T6H4), Pigv (RISTRI_R13386, A0A7L3TCK2), Pigg (RISTRI_R10387, A0A7L3TEB2), Pigo (RISTRI_R10453, A0A7L3TGS2), Pigu (RISTRI_R13583, A0A7L3THL3)
